MapMan bin: Clade-specific metabolism > Brassicaceae > glucosinolate biosynthesis
Species: Oryza sativa Kitaake
Database: MapMan bin assignment (PLAZA 5.0)
Identifier: 30.1.1
Parent bin: Clade-specific metabolism > Brassicaceae
Child terms with annotated genes: Clade-specific metabolism > Brassicaceae > glucosinolate biosynthesis > secondary modifications (2); Clade-specific metabolism > Brassicaceae > glucosinolate biosynthesis > methylthioalkylmalate isomerase heterodimer (2); Clade-specific metabolism > Brassicaceae > glucosinolate biosynthesis > methylthioalkylmalate dehydrogenase (IPMDH) (1); Clade-specific metabolism > Brassicaceae > glucosinolate biosynthesis > benzenic and indolic core structure (1); Clade-specific metabolism > Brassicaceae > glucosinolate biosynthesis > gamma-glutamyl peptidase (3)

Clade-specific metabolism > Brassicaceae > glucosinolate biosynthesis > secondary modifications (2):
OsKitaake09g194000 OsKitaake03g025600

Clade-specific metabolism > Brassicaceae > glucosinolate biosynthesis > methylthioalkylmalate isomerase heterodimer (2):
- OsKitaake02g020500
- OsKitaake02g272900

Clade-specific metabolism > Brassicaceae > glucosinolate biosynthesis > methylthioalkylmalate dehydrogenase (IPMDH) (1):
OsKitaake03g276700

Clade-specific metabolism > Brassicaceae > glucosinolate biosynthesis > benzenic and indolic core structure (1):
OsKitaake03g234600

Clade-specific metabolism > Brassicaceae > glucosinolate biosynthesis > gamma-glutamyl peptidase (3):
OsKitaake09g104400, OsKitaake03g294300, OsKitaake02g062400
